Tetrahydrofolate biosynthesis in Rhodnius prolixus

Class: Cofactor biosynthesis. Proteins placed by automatic annotation (unreviewed entries).

Sub-pathway: 5,6,7,8-tetrahydrofolate from 7,8-dihydrofolate
Step 1 of 1: dihydrofolate reductase (EC 1.5.1.3). Genes: R4G4F4
  (6S)-5,6,7,8-tetrahydrofolate + NADP(+) = 7,8-dihydrofolate + NADPH + H(+) [RHEA:15009]

Not placed at a step:
Other members. Genes: RPRC013989 (T1ICG9)
